Pathway: Mycolic acid biosynthesis - Octadecabacter sp. SW4
KEGG pathway oct00074
Organism: Octadecabacter sp. SW4 (Prokaryotes > Bacteria > Alphaproteobacteria > Octadecabacter)
Projected from a reference pathway through KEGG orthologs, so not all of it need apply to this organism.
Class: Metabolism > Lipid metabolism

Mycolic acids are alpha-alkyl, beta-hydroxy long-chain fatty acids, which are essential components of the cell walls of mycobacteria and related bacteria such as Nocardia and Rhodococcus. The structures of mycolic acids are composed of a meromycolic chain and an alpha-branch. Functional groups and carbon chain lengths vary depending on the genus, species and strain levels of bacteria. Corynebacteria also synthesize mycolic acids, called corynomycolic acids, which are shorter and less modified than mycobacterial mycolic acids. In mycobacteria, the biosynthetic pathway starts with de novo synthesis and elongation of fatty acids by FAS I and FAS II, respectively. FAS II products undergo further elongation, desaturation and modification to produce meromycolic acids, while carboxylation of very-long-chain acyl-CoA further elongated by FAS I yields carboxyacyl-CoA (alpha-branch). Mycolic beta-ketoester formed by condensation of the activated meromycolic chain and the carboxylated acyl chain, upon reduction, leads to the mature mycolate, TMM (trehalose monomycolate). Mycolyltransferase (Ag85) then catalyzes the transfer of a mycolate from TMM to the cell wall arabinogalactan and to other TMMs to form mAGP and TDM (trehalose dimycolate), respectively.

Reactions
Malonyl-CoA + Acyl-carrier protein => Malonyl-[acyl-carrier protein]. Malonyl-CoA + Acyl-carrier protein <=> CoA + Malonyl-[acyl-carrier protein] (R01626, EC 2.3.1.39). Catalysed by [acyl-carrier-protein] S-malonyltransferase: fabD (FTO60_09380).
Apo-[acyl-carrier protein] => Acyl-carrier protein. CoA + Apo-[acyl-carrier protein] <=> Adenosine 3',5'-bisphosphate + Acyl-carrier protein (R01625, EC 2.7.8.7). Catalysed by holo-[acyl-carrier protein] synthase: FTO60_01300.

Compounds on the reference map, across all species
Acetyl-CoA; D-Glucose; Malonyl-CoA; Acyl-carrier protein; alpha,alpha-Trehalose; Malonyl-[acyl-carrier protein]; Long-chain acyl-CoA; Apo-[acyl-carrier protein]; Long-chain acyl-[acyl-carrier protein]; Very-long-chain acyl-CoA; Glucose monomycolate; Very-long-chain alpha-carboxyacyl-CoA; Long-chain 3-oxoacyl-[acyl-carrier protein]; Long-chain (3R)-3-hydroxyacyl-[acyl-carrier protein]; Long-chain trans-2-enoyl-[acyl-carrier protein]; Very-long-chain acyl-[acyl-carrier protein]; Very-long-chain 3-oxoacyl-[acyl-carrier protein]; Very-long-chain (3R)-3-hydroxyacyl-[acyl-carrier protein]; Very-long-chain trans-2-enoyl-[acyl-carrier protein]; Ultra-long-chain mono-unsaturated acyl-[acyl-carrier protein]; Ultra-long-chain mono-unsaturated 3-oxo-fatty acyl-[acyl-carrier protein]; Ultra-long-chain mono-unsaturated (3R)-3-hydroxyacyl-[acyl-carrier protein]; Ultra-long-chain mono-unsaturated trans-2-enoyl-[acyl-carrier protein]; Ultra-long-chain di-unsaturated acyl-[acyl-carrier protein]; Ultra-long-chain di-unsaturated 3-oxo-fatty acyl-[acyl-carrier protein]; Ultra-long-chain di-unsaturated (3R)-3-hydroxyacyl-[acyl-carrier protein]; Ultra-long-chain di-unsaturated trans-2-enoyl-[acyl-carrier protein]; Meromycolic acid; Meromycoloyl-[acp Pks13]; Trehalose mycolic-beta-ketoester; Trehalose monomycolate; Trehalose dimycolate; Mycolic acid; mAGP

Related pathways
Fatty acid biosynthesis; Starch and sucrose metabolism
